One subsystem of AGORA2 Burkholderia cenocepacia J2315, a genome-scale metabolic model of Burkholderia cenocepacia J2315, version 2.01: 17 reactions and 15 genes.

reaction | equation | compartment | EC | gene rule | PMID
oxidoreductase | 2-Octaprenyl-3-methyl-6-methoxy-1,4-benzoquinone + Nicotinamide adenine dinucleotide phosphate - reduced + O2 -> Water + Nicotinamide adenine dinucleotide phosphate + 2-Octaprenyl-3-methyl-5-hydroxy-6-methoxy-1,4-benzoquinone | cytosol | 1.14.13.- | 216591.5.409_16.peg | -
3-demethylubiquinone-9 3-o-methyltransferase | S-Adenosyl-L-methionine + 2-Octaprenyl-3-methyl-5-hydroxy-6-methoxy-1,4-benzoquinone <-> S-Adenosyl-L-homocysteine + Ubiquinone-8 | cytosol | 2.1.1.64 | 216591.5.3067_11.peg or 216591.5.3067_11.peg | -
S-adenosylmethione:2-demthylmenaquinone methyltransferase (menaquinone 8) | 2-Demethylmenaquinone 8 + S-Adenosyl-L-methionine <-> S-Adenosyl-L-homocysteine + proton + Menaquinone 8 | cytosol | - | 216591.5.917.peg | -
S-adenosylmethione:2-demthylmenaquinole methyltransferase (menaquinone 8) | 2-Demethylmenaquinol 8 + S-Adenosyl-L-methionine -> S-Adenosyl-L-homocysteine + proton + Menaquinol 8 | cytosol | 2.1.1.163 | - | -
Chorismate pyruvate lyase | chorismate -> 4-hydroxybenzoate + Pyruvate | cytosol | 4.1.3.40 | 216591.5.2552_1.peg | -
Hydroxybenzoate octaprenyltransferase | 4-hydroxybenzoate + all-trans-Octaprenyl diphosphate -> 3-Octaprenyl-4-hydroxybenzoate + Diphosphate | cytosol | 2.5.1.39 | 216591.5.3419_4.peg | -
Octaprenyl-hydroxybenzoate decarboxylase | 3-Octaprenyl-4-hydroxybenzoate + proton -> 2-Octaprenylphenol + Carbon dioxide | cytosol | 4.1.1.- | 216591.5.3174_6.peg | -
R04987 | 2-Octaprenylphenol + proton + Nicotinamide adenine dinucleotide phosphate - reduced + O2 -> 2-Octaprenyl-6-hydroxyphenol + Water + Nicotinamide adenine dinucleotide phosphate | cytosol | 1.14.13.- | 216591.5.409_16.peg | -
2-octaprenyl-6-hydroxyphenol methylase | 2-Octaprenyl-6-hydroxyphenol + S-Adenosyl-L-methionine -> 2-Octaprenyl-6-methoxyphenol + S-Adenosyl-L-homocysteine + proton | cytosol | 2.1.1.222, 2.1.1.64 | 216591.5.3067_11.peg or 216591.5.3067_11.peg | -
2-octaprenyl-6-methoxyphenol hydroxylase | 2-Octaprenyl-6-methoxyphenol + O2 -> 2-Octaprenyl-6-methoxy-1,4-benzoquinone + Water | cytosol | 1.14.13.- | 216591.5.3456.peg | -
2-octaprenyl-6-methoxyphenol hydroxylase (anaerobic) | 2-Octaprenyl-6-methoxyphenol + 2 ATP + 3 Water + Nicotinamide adenine dinucleotide -> 2-Octaprenyl-6-methoxy-1,4-benzoquinol + 2 ADP + 3 proton + Nicotinamide adenine dinucleotide - reduced + 2 hydrogenphosphate | cytosol | 1.14.13.- | - | -
2-Octaprenyl-6-methoxy-benzoquinol methylase | 2-Octaprenyl-6-methoxy-1,4-benzoquinol + S-Adenosyl-L-methionine -> 2-Octaprenyl-3-methyl-6-methoxy- 1,4-benzoquinol + S-Adenosyl-L-homocysteine + proton | cytosol | 2.1.1.201 | - | -
2-Octaprenyl-3-methyl-6-methoxy-1,4-benzoquinol hydroxylase (anaerobic) | 2-Octaprenyl-3-methyl-6-methoxy- 1,4-benzoquinol + 2 ATP + 3 Water + Nicotinamide adenine dinucleotide -> 2-Octaprenyl-3-methyl-5-hydroxy-6-methoxy-1,4-benzoquinol + 2 ADP + 3 proton + Nicotinamide adenine dinucleotide - reduced + 2 hydrogenphosphate | cytosol | 1.14.13.- | - | -
3-Dimethylubiquinonol 3-methyltransferase | 2-Octaprenyl-3-methyl-5-hydroxy-6-methoxy-1,4-benzoquinol + S-Adenosyl-L-methionine -> S-Adenosyl-L-homocysteine + proton + Ubiquinol-8 | cytosol | 2.1.1.64 | - | -
2-Octaprenylphenol hydroxylase (anaerobic) | 2-Octaprenylphenol + 2 ATP + 3 Water + Nicotinamide adenine dinucleotide -> 2-Octaprenyl-6-hydroxyphenol + 2 ADP + 3 proton + Nicotinamide adenine dinucleotide - reduced + 2 hydrogenphosphate | cytosol | - | - | -
1,4-dihydroxy-2-naphthoyl-CoA synthase | proton + O-Succinylbenzoyl-CoA -> 1,4-Dihydroxy-2-naphthoyl-CoA + Water | cytosol | - | WP_006490809.1 or QU43_RS45280 or WP_006488652.1 or WP_006483584.1 or QU43_RS67745 or QU43_RS39720 or QU43_RS67750 | -
isochorismate synthase | chorismate <-> Isochorismate | cytosol | 5.4.99.6 | 216591.5.6022.peg | -

Subsystem: Ubiquinone and other terpenoid-quinone biosynthesis